Campylobacter curvus 525.92

Carbohydrate-active enzymes of this genome, by CAZy family (locus or protein name [GenBank protein]).
Taxonomy ID: 360105
Lineage: cellular organisms; Bacteria; Pseudomonadati; Campylobacterota; Epsilonproteobacteria; Campylobacterales; Campylobacteraceae; Campylobacter; Campylobacter curvus
Glycoside Hydrolases (GH) in 4 proteins; GlycosylTransferases (GT) in 32 proteins; Carbohydrate Esterases (CE) in 1 proteins; Carbohydrate-Binding Modules (CBM) in 1 proteins

GH3
  CCV52592_0793 [EAT99946.1]
GH23
  CCV52592_0440 [EAU00744.2]
GH23+CBM50+CBM50
  CCV52592_0459 [EAU00709.1]
GH108
  CCV52592_0018 [EAU00340.1]
GT2
  CCV52592_1230 [EAU00951.1]
  CCV52592_0338 [EAT99721.1]
  CCV52592_1217 [EAU00972.1]
  CCV52592_1235 [EAU00920.1]
  CCV52592_0972 [EAT99841.1]
  CCV52592_0298 [EAU00080.1]
GT4
  CCV52592_1212 [EAU00964.1]
  CCV52592_1214 [EAU00991.1]
  CCV52592_1236 [EAU00970.1]
  CCV52592_1232 [EAU00907.1]
  CCV52592_0297 [EAU00052.1]
  CCV52592_0296 [EAU00065.1]
  CCV52592_1216 [EAU01002.1]
  CCV52592_0294 [EAU00071.1]
  CCV52592_1215 [EAU00984.1]
  CCV52592_0295 [EAU00067.1]
GT9
  CCV52592_1237 (RfaF) [EAU00997.1]
  CCV52592_1228 (RfaC) [EAU00973.1]
  CCV52592_1231 [EAU00906.1]
GT19
  CCV52592_1652 (LpxB) [EAU01047.1]
GT25
  CCV52592_1218 [EAU00993.1]
  CCV52592_1238 [ALF45099.1]
GT28
  CCV52592_1988 (MurG) [EAU00528.1]
GT30
  CCV52592_0673 [EAU00416.1]
GT51
  CCV52592_1078 [EAU00146.2]
  CCV52592_0683 [EAU00434.1]
GT66
  CCV52592_1213 [EAU00971.1]
  CCV52592_1220 [EAU00940.1]
GT119
  CCV52592_0473 (RodA) [EAU00735.1]
  CCV52592_1990 (FtsW) [EAU00547.1]
GT121
  CCV52592_1234 [EAU00910.1]
GTnc
  CCV52592_0563 (PseG) [EAU01379.1]
CE11
  CCV52592_1101 [EAT99422.2]